One subsystem of EMBL GEMs Streptomyces uncialis DCA2648, a genome-scale metabolic model of Streptomyces uncialis DCA2648: 20 reactions and 35 genes.
The model file names no subsystems; reactions are grouped by the subsystem or pathway that their identifiers have in BiGG, VMH, KEGG or MetaCyc, so a group may be only a fragment of its pathway.

- Ethanol + Nicotinamide adenine dinucleotide phosphate <=> Acetaldehyde + H+ + Nicotinamide adenine dinucleotide phosphate - reduced in the cytosol. Alcohol dehydrogenase (ethanol, NADP) (EC 1.1.1.1, 1.1.1.184, 1.1.1.2), encoded by OG711_RS14895 or OG711_RS08195.
- D-Glycerate 2-phosphate <=> H2O + Phosphoenolpyruvate in the cytosol. Enolase (EC 4.2.1.11), encoded by WP_073783860.1.
- ADP + H+ + Phosphoenolpyruvate => ATP + Pyruvate in the cytosol. Pyruvate kinase (EC 2.7.1.40), encoded by WP_073787589.1 or pyk.
- L-Lactate + Nicotinamide adenine dinucleotide <=> H+ + Nicotinamide adenine dinucleotide - reduced + Pyruvate in the cytosol. L-lactate dehydrogenase (EC 1.1.1.27), encoded by WP_073794577.1 or WP_079184550.1.
- Coenzyme A + Nicotinamide adenine dinucleotide + Pyruvate => Acetyl-CoA + CO2 + Nicotinamide adenine dinucleotide - reduced in the cytosol. Pyruvate dehydrogenase (EC 2.3.1.12), encoded by lpdA and WP_073791323.1 and WP_073793533.1.
- ATP + H2O + Pyruvate => AMP + 2 H+ + Phosphoenolpyruvate + Phosphate in the cytosol. Phosphoenolpyruvate synthase (EC 2.7.9.2), encoded by WP_073788235.1.
- D-Fructose 1,6-bisphosphate <=> Dihydroxyacetone phosphate + Glyceraldehyde 3-phosphate in the cytosol. Fructose-bisphosphate aldolase (EC 4.1.2.13), encoded by fbaA or OG711_RS34235 or WP_079184686.1.
- Dihydroxyacetone phosphate <=> Glyceraldehyde 3-phosphate in the cytosol. Triose-phosphate isomerase (EC 5.3.1.1), encoded by tpiA or OG711_RS29935.
- Glyceraldehyde 3-phosphate + Nicotinamide adenine dinucleotide + Phosphate <=> 3-Phospho-D-glyceroyl phosphate + H+ + Nicotinamide adenine dinucleotide - reduced in the cytosol. Glyceraldehyde-3-phosphate dehydrogenase (EC 1.2.1.59), encoded by WP_073786931.1 or gap.
- 3-Phospho-D-glycerate + ATP <=> 3-Phospho-D-glyceroyl phosphate + ADP in the cytosol. Phosphoglycerate kinase (EC 2.7.2.3), encoded by OG711_RS29935.
- D-Fructose 1,6-bisphosphate + H2O => D-Fructose 6-phosphate + Phosphate in the cytosol. Fructose-bisphosphatase (EC 3.1.3.11), encoded by glpX or hisN.
- Beta D glucose 6 phosphate <=> D-Fructose 6-phosphate in the cytosol. Glucose 6 phosphate isomerase (EC 5.3.1.9), no gene assigned.
- D-Glucose 6-phosphate <=> D-Fructose 6-phosphate in the cytosol. Glucose-6-phosphate isomerase (EC 5.3.1.9), encoded by pgi.
- Nicotinamide adenine dinucleotide + Dihydrolipolprotein => H+ + Nicotinamide adenine dinucleotide - reduced + Lipoylprotein in the cytosol. Glycine-cleavage complex (EC 1.8.1.4), encoded by OG711_RS14990 and WP_073786647.1.
- ATP + D-Glucose => ADP + D-Glucose 6-phosphate + H+ in the cytosol. Hexokinase (D-glucose:ATP) (EC 2.7.1.2), encoded by OG711_RS09650 or WP_073790339.1 or OG711_RS29100 or WP_073795892.1.
- GTP + Oxaloacetate => CO2 + GDP + Phosphoenolpyruvate in the cytosol. PEPCK re (EC 4.1.1.32), encoded by WP_073784455.1.
- D-Glycerate 2-phosphate <=> 3-Phospho-D-glycerate in the cytosol. Phosphoglycerate mutase (EC 5.4.2.12), encoded by OG711_RS18155 or OG711_RS17885 or WP_073786677.1 or OG711_RS26580.
- Glycogen => Branching glycogen in the cytosol. 1,4-alpha-glucan branching enzyme (glycogen -> bglycogen) (EC 2.4.1.18), encoded by WP_073785711.1.
- Branching glycogen => Glycogen in the cytosol. Glycogen debranching enzyme (bglycogen -> glycogen) (EC 2.4.1.18), encoded by WP_073789731.1.
- Glycogen + Phosphate => D-Glucose 1-phosphate in the cytosol. Glycogen phosphorylase, encoded by WP_073793111.1.

Subsystem: Glycolysis / Gluconeogenesis